Protein modification > phosphorylation > STE protein kinase superfamily
Lactuca sativa, MapMan bin assignment (PLAZA 5.0)

Identifier: 18.4.2
Parent bin: Protein modification > phosphorylation
Child terms with annotated genes: Protein modification > phosphorylation > STE protein kinase superfamily > protein kinase (MAPKK) (9); Protein modification > phosphorylation > STE protein kinase superfamily > protein kinase (MAP3K-MEKK) (25); Protein modification > phosphorylation > STE protein kinase superfamily > protein kinase (MAP4K) (8); Protein modification > phosphorylation > STE protein kinase superfamily > protein kinase (MAP3K-WNK) (13)

Protein modification > phosphorylation > STE protein kinase superfamily > protein kinase (MAPKK) (9):
Lsat_1_v5_gn_1_39620, Lsat_1_v5_gn_5_137560, Lsat_1_v5_gn_4_89300, Lsat_1_v5_gn_1_39740, Lsat_1_v5_gn_8_125721, Lsat_1_v5_gn_5_143381, Lsat_1_v5_gn_5_145221, Lsat_1_v5_gn_2_91481, Lsat_1_v5_gn_8_1101

Protein modification > phosphorylation > STE protein kinase superfamily > protein kinase (MAP3K-MEKK) (25):
- Lsat_1_v5_gn_2_37381
- Lsat_1_v5_gn_2_84800
- Lsat_1_v5_gn_3_7200
- Lsat_1_v5_gn_3_89220
- Lsat_1_v5_gn_3_91640
- Lsat_1_v5_gn_4_124360
- Lsat_1_v5_gn_4_135540
- Lsat_1_v5_gn_4_165741
- Lsat_1_v5_gn_4_168940
- Lsat_1_v5_gn_5_109501
- Lsat_1_v5_gn_5_172860
- Lsat_1_v5_gn_5_68820
- Lsat_1_v5_gn_5_74281
- Lsat_1_v5_gn_7_111181
- Lsat_1_v5_gn_7_78081
- Lsat_1_v5_gn_7_91420
- Lsat_1_v5_gn_7_98441
- Lsat_1_v5_gn_8_7320
- Lsat_1_v5_gn_9_107080
- Lsat_1_v5_gn_9_116481
- Lsat_1_v5_gn_9_121281
- Lsat_1_v5_gn_9_18960
- Lsat_1_v5_gn_9_85980
- Lsat_1_v5_gn_9_93021
- Lsat_1_v5_gn_9_93061

Protein modification > phosphorylation > STE protein kinase superfamily > protein kinase (MAP4K) (8):
- Lsat_1_v5_gn_0_32880
- Lsat_1_v5_gn_1_30741
- Lsat_1_v5_gn_2_91901
- Lsat_1_v5_gn_3_14081
- Lsat_1_v5_gn_4_182620
- Lsat_1_v5_gn_5_72361
- Lsat_1_v5_gn_5_9141
- Lsat_1_v5_gn_8_46480

Protein modification > phosphorylation > STE protein kinase superfamily > protein kinase (MAP3K-WNK) (13):
Lsat_1_v5_gn_9_104380, Lsat_1_v5_gn_5_14401, Lsat_1_v5_gn_5_174801, Lsat_1_v5_gn_8_160861, Lsat_1_v5_gn_1_90880, Lsat_1_v5_gn_9_78621, Lsat_1_v5_gn_7_96141, Lsat_1_v5_gn_1_27540, Lsat_1_v5_gn_4_30821, Lsat_1_v5_gn_7_114101, Lsat_1_v5_gn_6_9080, Lsat_1_v5_gn_3_140420, Lsat_1_v5_gn_8_105280
